A KEGG organism pathway
Organism: Halobaculum rubrum (Prokaryotes > Archaea > Methanobacteriota > Halobaculum)
Genes are placed on KEGG's reference pathway by orthology. The organism may not use every step.

[Reactions]
- Benzoyl phosphate => Benzoate. Benzoyl phosphate + H2O <=> Benzoate + Orthophosphate (R01421, EC 3.6.1.7). Catalysed by acylphosphatase: K6T25_10285.
- Benzonitrile => Benzamide. Benzonitrile + H2O <=> Benzamide (R05596, EC 4.2.1.84). Catalysed by nitrile hydratase subunit alpha: nthA (K6T25_09865); nitrile hydratase subunit beta: nthB (K6T25_09870).
- Benzamide => Benzoate. Benzamide + H2O <=> Benzoate + Ammonia (R05590, EC 3.5.1.4). Catalysed by amidase: K6T25_12685, K6T25_13220.

Name of this pathway: Aminobenzoate degradation - Halobaculum rubrum
KEGG pathway hrm00627
Class: Metabolism > Xenobiotics biodegradation and metabolism
